Photosynthesis > photorespiration > hydroxypyruvate reductase activities > peroxisomal hydroxypyruvate reductase (HPR1)
Setaria viridis, MapMan bin assignment (PLAZA 5.0)

Identifier: 1.3.6.1
Parent bin: Photosynthesis > photorespiration > hydroxypyruvate reductase activities

Genes assigned to this bin (1):
- LOC117837738 (glycerate dehydrogenase)
